UDP-alpha-D-glucuronate biosynthesis in Enterococcus ureilyticus

Class: Nucleotide-sugar biosynthesis. Proteins placed by automatic annotation (unreviewed entries).

Sub-pathway: UDP-alpha-D-glucuronate from UDP-alpha-D-glucose
Step 1 of 1: UDP-glucose 6-dehydrogenase (EC 1.1.1.22). Genes: BCR24_04415 (A0A1E5HAN2)
  UDP-alpha-D-glucose + 2 NAD(+) + H2O = UDP-alpha-D-glucuronate + 2 NADH + 3 H(+) [RHEA:23596]
